L-isoleucine biosynthesis in Pseudoxanthomonas suwonensis 11-1

Class: Amino-acid biosynthesis. Proteins placed by automatic annotation (unreviewed entries).

Sub-pathway: L-isoleucine from 2-oxobutanoate
Step 1 of 4: acetolactate synthase (EC 2.2.1.6). Genes: Psesu_0444 (E6WQ54)
  2 pyruvate + H(+) = (2S)-2-acetolactate + CO2 [RHEA:25249]
Step 2 of 4: ketol-acid reductoisomerase (NADP(+)) (EC 1.1.1.86); ketol-acid reductoisomerase [NAD(P)(+)] (EC 1.1.1.383). Genes: ilvC (Psesu_0445, E6WQ55)
  (2R)-2,3-dihydroxy-3-methylbutanoate + NADP(+) = (2S)-2-acetolactate + NADPH + H(+) [RHEA:22068]
  (2R,3R)-2,3-dihydroxy-3-methylpentanoate + NADP(+) = (S)-2-ethyl-2-hydroxy-3-oxobutanoate + NADPH + H(+) [RHEA:13493]
Step 3 of 4: dihydroxy-acid dehydratase (EC 4.2.1.9). Genes: ilvD (Psesu_0446, E6WQ56)
  (2R)-2,3-dihydroxy-3-methylbutanoate = 3-methyl-2-oxobutanoate + H2O [RHEA:24809]
  (2R,3R)-2,3-dihydroxy-3-methylpentanoate = (S)-3-methyl-2-oxopentanoate + H2O [RHEA:27694]
